PlantSEED subsystem: Beta alanine biosynthesis

Organism: Vitis vinifera. PlantSEED functional roles with their genes and reactions; genes were assigned by protein similarity to curated Arabidopsis enzymes.

Beta-ureidopropionase (EC 3.5.1.6)
  genes: GSVIVT01015663001
  H2O + 2 H+ + 3-Ureidopropanoate => CO2 + NH3 + beta-Alanine
Dihydropyrimidine dehydrogenase (EC 1.3.1.2)
  genes: GSVIVT01008478001
  NADP + Hydrouracil <=> NADPH + H+ + Uracil
Dihydropyrimidinase (EC 3.5.2.2)
  genes: GSVIVT01037327001, GSVIVT01019275001
  H2O + Hydrouracil <=> H+ + 3-Ureidopropanoate

Class: Amino acids

MetaCyc pathways covered: uracil degradation I (reductive)